Organism: Beta vulgaris
Source: MapMan bin assignment (PLAZA 5.0)

Genes assigned to this bin (6):
EL10Ac6g13655, EL10Ac6g14543, EL10Ac6g14542, EL10Ac9g21333, EL10Ac6g14544, EL10Ac6g14545

MapMan bin: Solute transport > carrier-mediated transport > MFS superfamily > DHA-1 family > metal chelator transporter (TCR)
Identifier: 24.2.2.2.2
Parent bin: Solute transport > carrier-mediated transport > MFS superfamily > DHA-1 family
